A KEGG organism pathway
Organism: Penicillium rubens (Eukaryotes > Fungi > Ascomycetes > Eurotiomycetes)
Genes are placed on KEGG's reference pathway by orthology. The organism may not use every step.

## Reactions
- L-Tyrosine => L-Tyrosyl-tRNA(Tyr). ATP + L-Tyrosine + tRNA(Tyr) <=> AMP + Diphosphate + L-Tyrosyl-tRNA(Tyr) (R02918, EC 6.1.1.1). Catalysed by tyrosyl-tRNA synthetase: N7525_003372, N7525_008397, Pc13g07980, Pc21g18870.
- L-Alanine => L-Alanyl-tRNA. ATP + L-Alanine + tRNA(Ala) <=> AMP + Diphosphate + L-Alanyl-tRNA (R03038, EC 6.1.1.7). Catalysed by alanyl-tRNA synthetase: N7525_005239, Pc22g10240.
- L-Arginine => L-Arginyl-tRNA(Arg). ATP + L-Arginine + tRNA(Arg) <=> AMP + Diphosphate + L-Arginyl-tRNA(Arg) (R03646, EC 6.1.1.19). Catalysed by arginyl-tRNA synthetase: N7525_001319, Pc12g12720.
- L-Asparagine => L-Asparaginyl-tRNA(Asn). ATP + L-Asparagine + tRNA(Asn) <=> AMP + Diphosphate + L-Asparaginyl-tRNA(Asn) (R03648, EC 6.1.1.22). Catalysed by asparaginyl-tRNA synthetase: N7525_001025, N7525_005356, Pc12g15910, Pc22g08870.
- L-Asparaginyl-tRNA(Asn) => L-Aspartyl-tRNA(Asn). L-Asparaginyl-tRNA(Asn) + L-Glutamate + Orthophosphate + ADP <=> L-Aspartyl-tRNA(Asn) + L-Glutamine + ATP + H2O (R04212, EC 6.3.5.6). Catalysed by aspartyl-tRNA(Asn)/glutamyl-tRNA(Gln) amidotransferase subunit A: N7525_000064, Pc14g00660; aspartyl-tRNA(Asn)/glutamyl-tRNA(Gln) amidotransferase subunit B: N7525_003207, Pc13g09720.
- L-Cysteine => L-Cysteinyl-tRNA(Cys). ATP + L-Cysteine + tRNA(Cys) <=> AMP + Diphosphate + L-Cysteinyl-tRNA(Cys) (R03650, EC 6.1.1.16). Catalysed by cysteinyl-tRNA synthetase: N7525_004954, Pc22g14160.
- L-Glutamine => Glutaminyl-tRNA. ATP + L-Glutamine + tRNA(Gln) <=> AMP + Diphosphate + Glutaminyl-tRNA (R03652, EC 6.1.1.18). Catalysed by glutaminyl-tRNA synthetase: N7525_000250, Pc13g02680.
- Glutaminyl-tRNA => L-Glutamyl-tRNA(Gln). Glutaminyl-tRNA + L-Glutamate + Orthophosphate + ADP <=> L-Glutamyl-tRNA(Gln) + L-Glutamine + ATP + H2O (R03905, EC 6.3.5.7). Catalysed by aspartyl-tRNA(Asn)/glutamyl-tRNA(Gln) amidotransferase subunit A: N7525_000064, Pc14g00660; aspartyl-tRNA(Asn)/glutamyl-tRNA(Gln) amidotransferase subunit B: N7525_003207, Pc13g09720.
- Glycine => Glycyl-tRNA(Gly). ATP + Glycine + tRNA(Gly) <=> AMP + Diphosphate + Glycyl-tRNA(Gly) (R03654, EC 6.1.1.14). Catalysed by glycyl-tRNA synthetase: N7525_008560, Pc20g01010.
- L-Histidine => L-Histidyl-tRNA(His). ATP + L-Histidine + tRNA(His) <=> AMP + Diphosphate + L-Histidyl-tRNA(His) (R03655, EC 6.1.1.21). Catalysed by histidyl-tRNA synthetase: N7525_005916, Pc22g02880.
- L-Isoleucine => L-Isoleucyl-tRNA(Ile). ATP + L-Isoleucine + tRNA(Ile) <=> AMP + Diphosphate + L-Isoleucyl-tRNA(Ile) (R03656, EC 6.1.1.5). Catalysed by isoleucyl-tRNA synthetase: N7525_007919, N7525_010546, Pc16g12120, Pc21g13710.
- L-Leucine => L-Leucyl-tRNA. ATP + L-Leucine + tRNA(Leu) <=> AMP + Diphosphate + L-Leucyl-tRNA (R03657, EC 6.1.1.4). Catalysed by leucyl-tRNA synthetase: N7525_002084, N7525_005950, Pc12g04280, Pc22g02510.
- L-Lysine => L-Lysyl-tRNA. ATP + L-Lysine + tRNA(Lys) <=> AMP + Diphosphate + L-Lysyl-tRNA (R03658, EC 6.1.1.6). Catalysed by lysyl-tRNA synthetase, class II: N7525_001640, N7525_010813, Pc12g09250, Pc16g09340.
- L-Methionine => L-Methionyl-tRNA. ATP + L-Methionine + tRNA(Met) <=> AMP + Diphosphate + L-Methionyl-tRNA (R03659, EC 6.1.1.10). Catalysed by methionyl-tRNA synthetase: N7525_003438, N7525_011478, Pc13g07310, Pc16g02040.
- L-Methionyl-tRNA + 10-Formyltetrahydrofolate <=> Tetrahydrofolate + N-Formylmethionyl-tRNA (R03940, EC 2.1.2.9). Catalysed by methionyl-tRNA formyltransferase: N7525_000194, Pc14g01950.
- L-Phenylalanine => L-Phenylalanyl-tRNA(Phe). ATP + L-Phenylalanine + tRNA(Phe) <=> AMP + Diphosphate + L-Phenylalanyl-tRNA(Phe) (R03660, EC 6.1.1.20). Catalysed by phenylalanyl-tRNA synthetase alpha chain: N7525_000478, N7525_001821, Pc12g07420, Pc18g05340; phenylalanyl-tRNA synthetase beta chain: N7525_000769, Pc18g02170.
- L-Proline => L-Prolyl-tRNA(Pro). ATP + L-Proline + tRNA(Pro) <=> AMP + Diphosphate + L-Prolyl-tRNA(Pro) (R03661, EC 6.1.1.15). Catalysed by prolyl-tRNA synthetase: N7525_006721, N7525_010996, Pc16g07440, Pc21g02050.
- L-Serine => L-Seryl-tRNA(Ser). ATP + L-Serine + tRNA(Ser) <=> AMP + Diphosphate + L-Seryl-tRNA(Ser) (R03662, EC 6.1.1.11). Catalysed by seryl-tRNA synthetase: N7525_003259, N7525_008512, Pc13g09170, Pc20g00490.
- L-Threonine => L-Threonyl-tRNA(Thr). ATP + L-Threonine + tRNA(Thr) <=> AMP + Diphosphate + L-Threonyl-tRNA(Thr) (R03663, EC 6.1.1.3). Catalysed by threonyl-tRNA synthetase: N7525_005834, N7525_006243, Pc21g23230, Pc22g03830.
- L-Tryptophan => L-Tryptophanyl-tRNA(Trp). ATP + L-Tryptophan + tRNA(Trp) <=> AMP + Diphosphate + L-Tryptophanyl-tRNA(Trp) (R03664, EC 6.1.1.2). Catalysed by tryptophanyl-tRNA synthetase: N7525_002052, N7525_008971, Pc12g04630, Pc20g05510.
- L-Valine => L-Valyl-tRNA(Val). ATP + L-Valine + tRNA(Val) <=> AMP + Diphosphate + L-Valyl-tRNA(Val) (R03665, EC 6.1.1.9). Catalysed by valyl-tRNA synthetase: N7525_009346, Pc20g09480.
- L-Aspartate => L-Aspartyl-tRNA(Asp). tRNA(Asp) + L-Aspartate + ATP <=> L-Aspartyl-tRNA(Asp) + Diphosphate + AMP (R05577, EC 6.1.1.12). Catalysed by aspartyl-tRNA synthetase: N7525_003360, Pc13g08090, Pc22g21630; aspartyl-tRNA synthetase: N7525_000962, Pc12g16540, Pc18g00060; ergosteryl-3beta-O-L-aspartate synthase: N7525_004213.
- L-Glutamate => L-Glutamyl-tRNA(Glu). tRNA(Glu) + L-Glutamate + ATP <=> L-Glutamyl-tRNA(Glu) + Diphosphate + AMP (R05578, EC 6.1.1.17). Catalysed by glutamyl-tRNA synthetase: N7525_006693, N7525_008109, Pc21g01750, Pc21g15760.
- L-Serine => L-Seryl-tRNA(Sec). ATP + L-Serine + tRNA(Sec) <=> AMP + Diphosphate + L-Seryl-tRNA(Sec) (R08218, EC 6.1.1.11). Catalysed by seryl-tRNA synthetase: N7525_003259, N7525_008512, Pc13g09170, Pc20g00490.

## Compounds on the reference map, across all species
L-Glutamate; Glycine; L-Alanine; L-Lysine; L-Aspartate; L-Arginine; L-Glutamine; L-Serine; L-Methionine; L-Tryptophan; L-Phenylalanine; L-Tyrosine; L-Cysteine; Tetrahydrofolate; L-Leucine; L-Histidine; L-Proline; L-Asparagine; L-Valine; L-Threonine; 10-Formyltetrahydrofolate; L-Isoleucine; L-Alanyl-tRNA; O-Phospho-L-serine; L-Lysyl-tRNA; L-Leucyl-tRNA; L-Arginyl-tRNA(Arg); Glutaminyl-tRNA; Glycyl-tRNA(Gly); L-Methionyl-tRNA; L-Seryl-tRNA(Ser); L-Valyl-tRNA(Val); L-Prolyl-tRNA(Pro); L-Tyrosyl-tRNA(Tyr); L-Aspartyl-tRNA(Asp); L-Glutamyl-tRNA(Glu); L-Histidyl-tRNA(His); L-Threonyl-tRNA(Thr); L-Cysteinyl-tRNA(Cys); L-Isoleucyl-tRNA(Ile); N-Formylmethionyl-tRNA; L-Asparaginyl-tRNA(Asn); L-Phenylalanyl-tRNA(Phe); L-Tryptophanyl-tRNA(Trp); L-Glutamyl-tRNA(Gln); L-Aspartyl-tRNA(Asn); L-Seryl-tRNA(Sec); L-Selenocysteinyl-tRNA(Sec); L-Pyrrolysine; O-Phosphoseryl-tRNA(Sec); O-Phosphoseryl-tRNA(Cys); L-Pyrrolysyl-tRNA(Pyl)

The pathway described above: Aminoacyl-tRNA biosynthesis - Penicillium rubens
KEGG pathway pcs00970
Class: Genetic Information Processing > Translation
